DUMP biosynthesis in Candidatus Moranella endobia PCIT

Class: Pyrimidine metabolism. Proteins placed by automatic annotation (unreviewed entries).

Sub-pathway: dUMP from dCTP (dUTP route)
Step 2 of 2: dUTP diphosphatase (EC 3.6.1.23). Genes: dut (MEPCIT_056, F7XX91)
  dUTP + H2O = dUMP + diphosphate + H(+) [RHEA:10248]
